# Citrate cycle (TCA cycle) - Alloalcanivorax xenomutans
KEGG pathway axe00020
Organism: Alloalcanivorax xenomutans (Prokaryotes > Bacteria > other Gammaproteobacteria > Alloalcanivorax)
Projected from a reference pathway through KEGG orthologs, so not all of it need apply to this organism.
Class: Metabolism > Carbohydrate metabolism

## Citrate cycle (TCA cycle, Krebs cycle) (module M00009, complete in this genome)
1) Acetyl-CoA + Oxaloacetate <=> Citrate. Citrate + CoA <=> Acetyl-CoA + H2O + Oxaloacetate (R00351, EC 2.3.3.1, 2.3.3.5). Catalysed by citrate synthase: P40_07960, gltA (P40_12995); 2-methylcitrate synthase: P40_11340.
2) Citrate <=> Isocitrate. Citrate <=> cis-Aconitate + H2O (R01325, EC 4.2.1.3). Catalysed by aconitate hydratase: P40_15475; aconitate hydratase 2 / 2-methylisocitrate dehydratase: P40_11540. Then: Isocitrate <=> cis-Aconitate + H2O (R01900, EC 4.2.1.3). Catalysed by aconitate hydratase: P40_15475; aconitate hydratase 2 / 2-methylisocitrate dehydratase: P40_11540. Alternatively: Citrate <=> Isocitrate (R01324, EC 4.2.1.3). Catalysed by aconitate hydratase: P40_15475; aconitate hydratase 2 / 2-methylisocitrate dehydratase: P40_11540.
3) Isocitrate => 2-Oxoglutarate. Isocitrate + NADP+ <=> Oxalosuccinate + NADPH + H+ (R01899, EC 1.1.1.42). Catalysed by isocitrate dehydrogenase: P40_09425. Then: Oxalosuccinate <=> 2-Oxoglutarate + CO2 (R00268, EC 1.1.1.42). Catalysed by isocitrate dehydrogenase: P40_09425. Alternatively: Isocitrate + NADP+ <=> 2-Oxoglutarate + CO2 + NADPH + H+ (R00267, EC 1.1.1.42). Catalysed by isocitrate dehydrogenase: P40_09425. Alternatively: Isocitrate + NAD+ <=> 2-Oxoglutarate + CO2 + NADH + H+ (R00709, EC 1.1.1.41). Catalysed by isocitrate dehydrogenase (NAD+): P40_03350.
4) 2-Oxoglutarate + Enzyme N6-(lipoyl)lysine => [Dihydrolipoyllysine-residue succinyltransferase] S-succinyldihydrolipoyllysine. 2-Oxoglutarate + Thiamin diphosphate <=> 3-Carboxy-1-hydroxypropyl-ThPP + CO2 (R00621, EC 1.2.4.2). Catalysed by 2-oxoglutarate dehydrogenase E1 component: P40_12970. Then: 3-Carboxy-1-hydroxypropyl-ThPP + Enzyme N6-(lipoyl)lysine <=> [Dihydrolipoyllysine-residue succinyltransferase] S-succinyldihydrolipoyllysine + Thiamin diphosphate (R03316, EC 1.2.4.2). Catalysed by 2-oxoglutarate dehydrogenase E1 component: P40_12970. Alternatively: 2-Oxoglutarate + Enzyme N6-(lipoyl)lysine <=> [Dihydrolipoyllysine-residue succinyltransferase] S-succinyldihydrolipoyllysine + CO2 (R01700, EC 1.2.4.2). Catalysed by 2-oxoglutarate dehydrogenase E1 component: P40_12970.
5) [Dihydrolipoyllysine-residue succinyltransferase] S-succinyldihydrolipoyllysine <=> Succinyl-CoA + Enzyme N6-(dihydrolipoyl)lysine. Succinyl-CoA + Enzyme N6-(dihydrolipoyl)lysine <=> CoA + [Dihydrolipoyllysine-residue succinyltransferase] S-succinyldihydrolipoyllysine (R02570, EC 2.3.1.61). Catalysed by 2-oxoglutarate dehydrogenase E2 component (dihydrolipoamide succinyltransferase): P40_12965.
6) Enzyme N6-(dihydrolipoyl)lysine <=> Enzyme N6-(lipoyl)lysine. Enzyme N6-(dihydrolipoyl)lysine + NAD+ <=> Enzyme N6-(lipoyl)lysine + NADH + H+ (R07618, EC 1.8.1.4). Catalysed by dihydrolipoyl dehydrogenase: P40_12960.
7) Succinyl-CoA <=> Succinate. ATP + Succinate + CoA <=> ADP + Orthophosphate + Succinyl-CoA (R00405, EC 6.2.1.5). Catalysed by succinyl-CoA synthetase alpha subunit: P40_12950; succinyl-CoA synthetase beta subunit: sucC (P40_12955).
8) Succinate <=> Fumarate. Quinone + Succinate <=> Hydroquinone + Fumarate (R02164, EC 1.3.5.1). Catalysed by succinate dehydrogenase flavoprotein subunit: sdhA (P40_12980); succinate dehydrogenase iron-sulfur subunit: sdhB (P40_06075), sdhB (P40_12975); succinate dehydrogenase cytochrome b subunit: P40_12990; succinate dehydrogenase membrane anchor subunit: P40_12985.
9) Fumarate <=> (S)-Malate. (S)-Malate <=> Fumarate + H2O (R01082, EC 4.2.1.2). Catalysed by fumarate hydratase, class I: P40_12455; fumarate hydratase, class II: aspA (P40_21670).
10) (S)-Malate <=> Oxaloacetate. (S)-Malate + NAD+ <=> Oxaloacetate + NADH + H+ (R00342, EC 1.1.1.37). Catalysed by malate dehydrogenase: P40_11820.

## Pyruvate oxidation, pyruvate => acetyl-CoA (module M00307, complete in this genome)
1) Pyruvate + Thiamin diphosphate => 2-(alpha-Hydroxyethyl)thiamine diphosphate. Pyruvate + Thiamin diphosphate <=> 2-(alpha-Hydroxyethyl)thiamine diphosphate + CO2 (R00014, EC 1.2.4.1). Catalysed by pyruvate dehydrogenase E1 component: aceE (P40_16305).
2) 2-(alpha-Hydroxyethyl)thiamine diphosphate + Enzyme N6-(lipoyl)lysine <=> [Dihydrolipoyllysine-residue acetyltransferase] S-acetyldihydrolipoyllysine + Thiamin diphosphate (R03270, EC 1.2.4.1). Catalysed by pyruvate dehydrogenase E1 component: aceE.
3) [Dihydrolipoyllysine-residue acetyltransferase] S-acetyldihydrolipoyllysine <=> Acetyl-CoA + Enzyme N6-(dihydrolipoyl)lysine. Acetyl-CoA + Enzyme N6-(dihydrolipoyl)lysine <=> CoA + [Dihydrolipoyllysine-residue acetyltransferase] S-acetyldihydrolipoyllysine (R02569, EC 2.3.1.12). Catalysed by pyruvate dehydrogenase E2 component (dihydrolipoyllysine-residue acetyltransferase): P40_16300.
* Alternative to steps 1-3: Pyruvate => Acetyl-CoA. Pyruvate + CoA + NAD+ <=> Acetyl-CoA + CO2 + NADH + H+ (R00209, EC 1.2.1.104). Catalysed by pyruvate dehydrogenase E1 component: aceE; dihydrolipoyl dehydrogenase: P40_12960; pyruvate dehydrogenase E2 component (dihydrolipoyllysine-residue acetyltransferase): P40_16300.
4) Enzyme N6-(dihydrolipoyl)lysine <=> Enzyme N6-(lipoyl)lysine. Reaction R07618 (P40_12960), as in step 6 of module M00009.

## Further reactions
* Oxaloacetate => Phosphoenolpyruvate. ATP + Oxaloacetate <=> ADP + Phosphoenolpyruvate + CO2 (R00341, EC 4.1.1.49). Catalysed by phosphoenolpyruvate carboxykinase (ATP): P40_02515.

## Modules complete in this genome
* Citrate cycle, first carbon oxidation, oxaloacetate => 2-oxoglutarate (M00010)
* Citrate cycle, second carbon oxidation, 2-oxoglutarate => oxaloacetate (M00011)
* Citrate cycle (TCA cycle, Krebs cycle) (M00009)
* Pyruvate oxidation, pyruvate => acetyl-CoA (M00307)
* Methylcitrate cycle (M00982)
